# Cell cycle organisation > DNA replication > initiation > CDC45-recruitment factor (MCM10)

Organism: Saccharum spontaneum
Source: MapMan bin assignment (PLAZA 5.0)

Genes assigned to this bin (3):
- Sspon.02G0009040-1A
- Sspon.02G0009040-2D
- Sspon.02G0009050-3C

Identifier: 13.2.2.3
Parent bin: Cell cycle organisation > DNA replication > initiation
